One subsystem of AGORA2 Lactobacillus gasseri ERR1204024, a genome-scale metabolic model of Lactobacillus gasseri ERR1204024, version 2.01: 7 reactions and 7 genes.
Reactions are grouped by the subsystem they have in other AGORA2 strains.

1. phosphoenolpyruvate carboxykinase, EC 4.1.1.49
   ATP + Oxaloacetate → ADP + Carbon dioxide + Phosphoenolpyruvate  (cytoplasm)
   Genes: ERR1204024.contigs.RAST.CDS.1729

2. fumarate reductase, EC 1.3.99.1
   Fumarate + Menaquinol 8 → Menaquinone 8 + Succinate  (cytoplasm)
   Genes: unknown genes and (ERR1204024.contigs.RAST.CDS.1245 or ERR1204024.contigs.RAST.CDS.1623 or ERR1204024.contigs.RAST.CDS.918 or ERR1204024.contigs.RAST.CDS.1322 or ERR1204024.contigs.RAST.CDS.233) and unknown genes

3. succinate dehydrogenase, EC 1.3.5.2
   Flavin adenine dinucleotide oxidized + Succinate ⇌ Flavin adenine dinucleotide reduced + Fumarate  (cytoplasm)
   Genes: ERR1204024.contigs.RAST.CDS.233 or ERR1204024.contigs.RAST.CDS.1322 or ERR1204024.contigs.RAST.CDS.918 or ERR1204024.contigs.RAST.CDS.1623 or ERR1204024.contigs.RAST.CDS.1245

4. fumarate reductase, EC 1.3.99.1
   2-Demethylmenaquinol 8 + Fumarate → 2-Demethylmenaquinone 8 + Succinate  (cytoplasm)
   Genes: unknown genes and (ERR1204024.contigs.RAST.CDS.1245 or ERR1204024.contigs.RAST.CDS.1623 or ERR1204024.contigs.RAST.CDS.1322 or ERR1204024.contigs.RAST.CDS.233 or ERR1204024.contigs.RAST.CDS.918) and unknown genes

5. succinate dehydrogenase (irreversible), EC 1.3.5.2
   Ubiquinone-8 + Succinate → Fumarate + Ubiquinol-8  (cytoplasm)
   Genes: (ERR1204024.contigs.RAST.CDS.233 or ERR1204024.contigs.RAST.CDS.1322 or ERR1204024.contigs.RAST.CDS.918 or ERR1204024.contigs.RAST.CDS.1245 or ERR1204024.contigs.RAST.CDS.1623) and unknown genes

6. fumarate reductase, EC 1.3.99.1
   Fumarate + Ubiquinol-8 → Ubiquinone-8 + Succinate  (cytoplasm)

7. Fumarase, EC 4.2.1.2
   Fumarate + Water ⇌ L-malate  (cytoplasm)
   Genes: ERR1204024.contigs.RAST.CDS.1244

Genes: ERR1204024.contigs.RAST.CDS.1245, ERR1204024.contigs.RAST.CDS.1623, ERR1204024.contigs.RAST.CDS.918, ERR1204024.contigs.RAST.CDS.1322, ERR1204024.contigs.RAST.CDS.233, ERR1204024.contigs.RAST.CDS.1244, ERR1204024.contigs.RAST.CDS.1729

Subsystem: Citric acid cycle